# Protein modification > phosphorylation > TKL protein kinase superfamily > receptor-like protein kinase (RLCK-IV)

Organism: Ananas comosus
Source: MapMan bin assignment (PLAZA 5.0)

Genes assigned to this bin (7):
- Aco000483
- Aco022391
- LOC109712591 (calmodulin-binding receptor-like cytoplasmic kinase 2)
- LOC109713917 (calmodulin-binding receptor-like cytoplasmic kinase 2)
- LOC109720252 (calmodulin-binding receptor-like cytoplasmic kinase 3)
- LOC109725844 (calmodulin-binding receptor-like cytoplasmic kinase 3)
- LOC109728905 (calmodulin-binding receptor-like cytoplasmic kinase 2)

Identifier: 18.4.1.34
Parent bin: Protein modification > phosphorylation > TKL protein kinase superfamily
